# Photosynthesis > photophosphorylation > photosystem I > PS-I complex > component PsaK

Organism: Elaeis guineensis
Source: MapMan bin assignment (PLAZA 5.0)

Genes assigned to this bin (1):
- p5.00_sc00161_p0009

Identifier: 1.1.4.2.11
Parent bin: Photosynthesis > photophosphorylation > photosystem I > PS-I complex
